Regulon: LOC103326064 targets
Species: Prunus mume
Database: PlantRegMap
Method: promoter motif matches that lie in conserved elements or pass the FunTFBS conservation filter

Targets with a functional binding site (FunTFBS) (100):
LOC103318576, LOC103318736, LOC103318737, LOC103318762, LOC103319058, LOC103319409, LOC103319447, LOC103319540, LOC103319659, LOC103319689, LOC103319864, LOC103320261, LOC103320339, LOC103320343, LOC103320344, LOC103321096, LOC103321184, LOC103321412, LOC103321591, LOC103321616, LOC103322030, LOC103322124, LOC103322305, LOC103323218, LOC103323388,
LOC103324274, LOC103324651, LOC103325044, LOC103325468, LOC103327085, LOC103327591, LOC103327692, LOC103327765, LOC103328567, LOC103329227, LOC103329329, LOC103329330, LOC103329640, LOC103331389, LOC103331447, LOC103331571, LOC103331857, LOC103331886, LOC103332160, LOC103332410, LOC103332706, LOC103333075, LOC103333717, LOC103334071, LOC103334495,
LOC103334813, LOC103335384, LOC103335637, LOC103335902, LOC103335962, LOC103336090, LOC103336310, LOC103336642, LOC103336648, LOC103336654, LOC103336827, LOC103337111, LOC103337190, LOC103337393, LOC103337453, LOC103337618, LOC103337675, LOC103337720, LOC103338211, LOC103338380, LOC103338586, LOC103338662, LOC103339324, LOC103339683, LOC103339882,
LOC103340081, LOC103340135, LOC103340524, LOC103340551, LOC103340820, LOC103341984, LOC103342333, LOC103342838, LOC103342839, LOC103342976, LOC103343069, LOC103343171, LOC103343941, LOC103343979, LOC103344631, LOC107880237, LOC107880276, LOC107880430, LOC107880513, LOC107880685, LOC107880877, LOC107880905, LOC107881578, LOC107881757, TRNAL-AAG

Targets with a motif in a conserved element (204):
LOC103328803, LOC103340133, LOC103331547, TRNAR-CCU, LOC103325252, LOC103333819, LOC103331701, LOC103338555, LOC103340450, LOC103342606, LOC103322297, LOC103328905, LOC103337391, LOC103319887, LOC103330085, LOC103326850, LOC103337243, LOC103327737, LOC103322046, LOC103338597, LOC103334802, LOC103326196, LOC103344349, LOC103321715, LOC103342495,
LOC103338050, LOC103342385, LOC103337900, LOC103321615, LOC103318874, LOC103326985, LOC103324953, LOC103336354, LOC103340270, LOC103334491, LOC103320087, LOC103340889, LOC103325443, LOC103327864, LOC103318851, LOC103324689, LOC103344594, LOC103330221, LOC103334483, LOC103332849, LOC103330761, LOC103329010, LOC103337696, LOC103332660, LOC103334117,
LOC103330621, LOC103335393, LOC103343491, LOC103318963, TRNAV-AAC, LOC103335505, LOC103338752, LOC103342529, LOC103327545, TRNAK-CUU, LOC103334790, LOC103343094, LOC103339079, LOC103329276, LOC103324970, LOC103330542, LOC103332699, LOC103327921, LOC103321678, LOC103340192, LOC103326494, LOC103326129, LOC103326349, LOC103333331, LOC103338381,
LOC103333530, TRNAL-UAG, LOC103320846, LOC103339657, LOC103330092, LOC103320041, LOC103339007, LOC107881573, LOC103342703, LOC103337886, LOC107880243, LOC103338444, LOC103322031, LOC103326525, LOC103324519, LOC103333542, LOC103325555, LOC103342968, LOC103338421, LOC103322876, LOC103333456, LOC107880806, LOC103338320, LOC103330556, LOC103319858,
LOC103319657, LOC103330359, LOC103342854, LOC103320611, LOC103329351, LOC103334279, LOC103322887, LOC103333967, LOC103333632, LOC103329779, LOC103330179, LOC103338425, LOC103324800, LOC103339928, LOC103343116, LOC103321086, LOC103323497, LOC103341319, LOC103329250, LOC103330585, LOC103330512, LOC103321697, LOC103323193, LOC103333710, LOC103329657,
LOC103330524, LOC103330396, LOC103340427, LOC103336630, LOC103331030, LOC103331107, LOC103331728, LOC103331205, LOC103328655, LOC103333054, LOC103329393, LOC103322620, LOC103320097, LOC103324470, LOC103341503, LOC103336271, LOC103343950, LOC103323700, LOC103342365, LOC103323841, TRNAE-CUC, LOC103322089, LOC103330849, LOC103325354, LOC103338744,
LOC103332394, LOC103326683, LOC103327747, LOC103335039, LOC103319345, LOC103330673, LOC103338743, LOC103326471, LOC103338350, LOC103333979, LOC103321401, LOC103320954, LOC107881568, LOC103318585, LOC103332932, LOC103336658, LOC103332295, LOC103324739, LOC103334306, LOC103319148, LOC103343304, LOC103325946, LOC103325261, LOC103336084, LOC103320104,
LOC103331806, LOC103334347, LOC103320506, LOC103341825, LOC103329302, LOC103328648, LOC103337857, LOC103322908, LOC103338607, LOC103340440, LOC103326957, LOC103338690, LOC103328960, LOC103327267, TRNAG-GCC, LOC103320932, LOC103325774, TRNAW-CCA, LOC103333084, KNAT6, LOC103326879, LOC103319424, LOC103340156, LOC103343933, LOC103339672,
LOC103335805, LOC103337305, LOC103338627, LOC103334072
